LPS lipid A biosynthesis in Fervidobacterium ngatamarikiense

Class: Bacterial outer membrane biogenesis. Proteins placed by automatic annotation (unreviewed entries).

Member: glucosamine-1-phosphate N-acetyltransferase (EC 2.3.1.157); UDP-N-acetylglucosamine diphosphorylase (EC 2.7.7.23). Genes: glmU (JM64_02560, A0A172T1X5)
  alpha-D-glucosamine 1-phosphate + acetyl-CoA = N-acetyl-alpha-D-glucosamine 1-phosphate + CoA + H(+) [RHEA:13725]
  N-acetyl-alpha-D-glucosamine 1-phosphate + UTP + H(+) = UDP-N-acetyl-alpha-D-glucosamine + diphosphate [RHEA:13509]
